Selenoamino acid metabolism in Kocuria rhizophila P7 4
Subsystem of AGORA2 Kocuria rhizophila P7 4, a genome-scale metabolic model of Kocuria rhizophila P7 4, version 2.01. It holds 3 reactions and 3 genes.
Reactions are grouped by the subsystem they have in other AGORA2 strains.

1. Cystathionine Gamma-Lyase, EC 4.4.1.1
   Water + selenomethionine <-> 2-Oxobutanoate + Methaneselenol + Ammonium  (cytoplasm)
   Genes: 1029824.3.861.peg

2. Selenophosphate Synthase, EC 2.7.9.3
   ATP + Water + Selenide -> AMP + hydrogenphosphate + Selenophosphate  (cytoplasm)
   Genes: GGK_RS0103135

3. selenocysteine synthase, EC 2.9.1.1
   Selenophosphate + L-Seryl-tRNA(Sec) -> proton + hydrogenphosphate + L-Selenocysteinyl-tRNA(Sec)  (cytoplasm)
   Genes: WP_019309516.1

Genes: 1029824.3.861.peg, WP_019309516.1, GGK_RS0103135